Organism: Chromatocurvus halotolerans. Proteins placed by automatic annotation (unreviewed entries).

Sub-pathway: 7,8-dihydroneopterin triphosphate from GTP
Step 1 of 1: GTP cyclohydrolase I (EC 3.5.4.16). Genes: folE (EV688_10246, A0A4R2L190), folE (EV688_102282, A0A4R2LEX8)
  GTP + H2O = 7,8-dihydroneopterin 3'-triphosphate + formate + H(+) [RHEA:17473]

Pathway: 7,8-dihydroneopterin triphosphate biosynthesis (cofactor biosynthesis) in Chromatocurvus halotolerans.
